MapMan bin: Cell division > cell cycle organisation > chromatin condensation
Species: Cucumis sativus
Database: MapMan bin assignment (MapMan store resource 536)
Identifier: 13.2.2
Parent bin: Cell division > cell cycle organisation
Child terms with annotated genes: Cell division > cell cycle organisation > chromatin condensation > condensin I/II complex (16)

Cell division > cell cycle organisation > chromatin condensation > condensin I/II complex (16):
- csav3_2g024870
- csav3_2g034670
- csav3_3g016100
- csav3_3g040360
- csav3_5g023940
- csav3_5g027630
- csav3_6g044070
- csav3_7g000690
- csav3_ung044290
- csav3_ung044300
- csav3_ung067560
- csav3_ung067570
- csav3_ung075600
- csav3_ung088690
- csav3_ung088700
- csav3_ung225770
